Pentose phosphate pathway in Ottowia oryzae KADR8-3

Genome GCF_003008535.1 (Betaproteobacteria); 4 of 8 orthologous groups present.

- Rpe, Ribulose-5-phosphate 3-epimerase (COG0036; EC 5.1.3.1): C6570_RS01710 (WP_106701486.1, 228 aa)
- RpiA, Ribose 5-phosphate isomerase A (COG0120; EC 5.3.1.6): C6570_RS12295 (WP_106703473.1, 223 aa)
- TktA, Transketolase (COG0021; EC 2.2.1.1): C6570_RS03805 (WP_106702036.1, 683 aa)
- TalB, Transaldolase (COG0176; EC 2.2.1.2): C6570_RS07150 (WP_106702602.1, 315 aa)
Not found in this genome: Zwf (COG0364), Pgl (COG0363), Gnd (COG0362), RpiB (COG0698)
